Riboflavin biosynthesis in Jeotgalibaca arthritidis

Class: Cofactor biosynthesis. Proteins placed by automatic annotation (unreviewed entries).

Sub-pathway: 2-hydroxy-3-oxobutyl phosphate from D-ribulose 5-phosphate
Step 1 of 1: 3,4-dihydroxy-2-butanone-4-phosphate synthase (EC 4.1.99.12); GTP cyclohydrolase II (EC 3.5.4.25). Genes: ribBA (G7057_02230, A0A6G7K813)
  D-ribulose 5-phosphate = (2S)-2-hydroxy-3-oxobutyl phosphate + formate + H(+) [RHEA:18457]
  GTP + 4 H2O = 2,5-diamino-6-hydroxy-4-(5-phosphoribosylamino)-pyrimidine + formate + 2 phosphate + 3 H(+) [RHEA:23704]

Sub-pathway: 5-amino-6-(D-ribitylamino)uracil from GTP
Step 2 of 4: diaminohydroxyphosphoribosylaminopyrimidine deaminase (EC 3.5.4.26); 5-amino-6-(5-phosphoribosylamino)uracil reductase (EC 1.1.1.193); 2,5-diamino-6-(ribosylamino)-4(3H)-pyrimidinone 5'-phosphate reductase (EC 1.1.1.302). Genes: ribD (G7057_02240, A0A6G7K868)
  2,5-diamino-6-hydroxy-4-(5-phosphoribosylamino)-pyrimidine + H2O + H(+) = 5-amino-6-(5-phospho-D-ribosylamino)uracil + NH4(+) [RHEA:21868]
  5-amino-6-(5-phospho-D-ribitylamino)uracil + NADP(+) = 5-amino-6-(5-phospho-D-ribosylamino)uracil + NADPH + H(+) [RHEA:17845]
  2,5-diamino-6-(1-D-ribitylamino)pyrimidin-4(3H)-one 5'-phosphate + NADP(+) = 2,5-diamino-6-(1-D-ribosylamino)pyrimidin-4(3H)-one 5'-phosphate + NADPH + H(+) [RHEA:27278]
  2,5-diamino-6-(1-D-ribitylamino)pyrimidin-4(3H)-one 5'-phosphate + NAD(+) = 2,5-diamino-6-(1-D-ribosylamino)pyrimidin-4(3H)-one 5'-phosphate + NADH + H(+) [RHEA:27274]

Sub-pathway: riboflavin from 2-hydroxy-3-oxobutyl phosphate and 5-amino-6-(D-ribitylamino)uracil
Step 1 of 2: 6,7-dimethyl-8-ribityllumazine synthase (EC 2.5.1.78). Genes: ribH (G7057_02225, A0A6G7K831)
  (2S)-2-hydroxy-3-oxobutyl phosphate + 5-amino-6-(D-ribitylamino)uracil = 6,7-dimethyl-8-(1-D-ribityl)lumazine + phosphate + 2 H2O + H(+) [RHEA:26152]
